Organism: Neoehrlichia mikurensis, genome GCF_024299005.1 (Alphaproteobacteria); 22 of 26 orthologous groups of one pathway present.

- AlaS, Alanyl-tRNA synthetase (COG0013; EC 6.1.1.7): LUA81_RS02845 (WP_218194296.1, 885 aa)
- ArgS, Arginyl-tRNA synthetase (COG0018; EC 6.1.1.19): LUA81_RS04555 (WP_218194041.1, 576 aa)
- AspS, Aspartyl-tRNA synthetase (COG0173; EC 6.1.1.12): LUA81_RS00810 (WP_218193850.1, 597 aa)
- CysS, Cysteinyl-tRNA synthetase (COG0215; EC 6.1.1.16): LUA81_RS03725 (WP_218194465.1, 460 aa)
- GatA, Asp-tRNAAsn/Glu-tRNAGln amidotransferase A subunit or related amidase (COG0154; EC 6.3.5.7): LUA81_RS04005 (WP_218194122.1, 484 aa)
- GatB, Asp-tRNAAsn/Glu-tRNAGln amidotransferase B subunit (COG0064): LUA81_RS03525 (WP_218194200.1, 479 aa)
- GatC, Asp-tRNAAsn/Glu-tRNAGln amidotransferase C subunit (COG0721): LUA81_RS01330 (WP_218193766.1, 112 aa)
- GlyS, Glycyl-tRNA synthetase beta subunit (COG0751; EC 6.1.1.14): LUA81_RS01980 (WP_246575339.1, 701 aa)
- GlyQ, Glycyl-tRNA synthetase alpha subunit (COG0752; EC 6.1.1.14): LUA81_RS01975 (WP_218194438.1, 284 aa)
- HisS, Histidyl-tRNA synthetase (COG0124; EC 6.1.1.21): LUA81_RS01045 (WP_218194506.1, 417 aa)
- IleS, Isoleucyl-tRNA synthetase (COG0060; EC 6.1.1.5): LUA81_RS04170 (WP_218194093.1, 1102 aa)
- LeuS, Leucyl-tRNA synthetase (COG0495; EC 6.1.1.4): LUA81_RS03600 (WP_218213773.1, 828 aa)
- LysS, Lysyl-tRNA synthetase (class I) (COG1384; EC 6.1.1.6): LUA81_RS04665 (WP_218194026.1, 514 aa)
- MetG, Methionyl-tRNA synthetase (COG0143; EC 6.1.1.10): LUA81_RS01225 (WP_218194502.1, 510 aa)
- PheS, Phenylalanyl-tRNA synthetase alpha subunit (COG0016; EC 6.1.1.20): LUA81_RS02675 (WP_218194321.1, 343 aa)
- PheT, Phenylalanyl-tRNA synthetase beta subunit (COG0072; EC 6.1.1.20): LUA81_RS00375 (WP_218193924.1, 788 aa)
- ProS, Prolyl-tRNA synthetase (COG0442; EC 6.1.1.15): LUA81_RS03835 (WP_218194151.1, 428 aa)
- SerS, Seryl-tRNA synthetase (COG0172; EC 6.1.1.11): LUA81_RS04030 (WP_218194117.1, 423 aa)
- TrpS, Tryptophanyl-tRNA synthetase (COG0180; EC 6.1.1.2): LUA81_RS02525 (WP_218194344.1, 329 aa)
- TyrS, Tyrosyl-tRNA synthetase (COG0162; EC 6.1.1.1): LUA81_RS02265 (WP_218213790.1, 417 aa)
- ThrS, Threonyl-tRNA synthetase (COG0441; EC 6.1.1.3): LUA81_RS01890 (WP_218213924.1, 633 aa)
- ValS, Valyl-tRNA synthetase (COG0525; EC 6.1.1.9): LUA81_RS02375 (WP_218194366.1, 816 aa)
Not found in this genome: AsnS (COG0017), GRS1 (COG0423), LysU (COG1190), SepRS (COG2024)

Pathway or system: Aminoacyl-tRNA synthetases.
